Hippo signaling pathway - fly - Nomascus leucogenys (northern white-cheeked gibbon)
KEGG pathway nle04391
Organism: Nomascus leucogenys (northern white-cheeked gibbon) (Eukaryotes > Animals > Mammals > Primates)
Derived from the reference map by orthology, which does not show that the pathway is active here.
Class: Environmental Information Processing > Signal transduction

Hippo signaling is an evolutionarily conserved signaling pathway that controls organ size during development from flies to humans. The core of the drosophila pathway is a kinase cascade consisting of four proteins including Hippo, Salvador, Warts and Mats. Upon activation by stimuli such as high cell density in cell culture, the Hippo pathway kinase cascade phosphorylates and inhibits the transcriptional co-activator Yorkie, thereby promoting cell apoptosis and restricting organ size overgrowth. When the Hippo pathway is inactivated, Yorkie translocates into the nucleus to bind to transcriptional factors to promote cell growth and proliferation.

## Interactions and regulation (reference wiring, genes placed by orthology)
- Key: -> activation, -| inhibition, => induced expression, =| repressed expression, --- binding, -+- dissociation, ..> indirect effect, -/- lost interaction, ... state change.
- FJX1 -| DCHS1/DCHS2
- DCHS1/DCHS2 --- FAT4
- 100607246 [CSNK1E] -> FAT4 (phosphorylation)
- LIX1L -> FAT4
- LLGL1/LLGL2 -| PRKCI
- PRKCI -> RASSF4/RASSF2 (indirect effect)
- RASSF4/RASSF2 -| STK3
- STK3 -> LATS2/LATS1; MOB1B/MOB1A (phosphorylation)
- LATS2/LATS1 -| YAP1 (phosphorylation)
- ACTG1/ACTB -| LATS2/LATS1 (indirect effect)
- RERE --- FAT4
- FJX1 -> FAT4
- TP63 -> STK3
- MAPK9/MAPK10/MAPK8 -| LATS2/LATS1 (indirect effect)
- NF2 --- WWC1
- NF2 -> SAV1
- WWC1 -> SAV1
- the complex of YAP1 + TEAD2 group (TEAD2, TEAD3, TEAD1, TEAD4, 115832281 [TEAD]) => CCNE2/CCNE1; MYC; WWC1; FJX1; CRB2/CRB1; WNT1
- CRB2/CRB1 --- CRB2/CRB1
- AJUBA/WTIP/LIMD1 -| SAV1; LATS2/LATS1
- LLGL1/LLGL2 -| YAP1 (indirect effect)
- the complex of TSHZ3/TSHZ1/TSHZ2 + YAP1 => MYC

## Genes
- WNT1 (100587307): proto-oncogene Wnt-1 [K03209]
- PPP2R1A (100598916): serine/threonine-protein phosphatase 2A 65 kDa regulatory subunit A alpha isoform [K03456]
- PPP2R1B (100605248): LOW QUALITY PROTEIN: serine/threonine-protein phosphatase 2A 65 kDa regulatory subunit A beta isoform [K03456]
- PARD3 (100592712): partitioning defective 3 homolog isoform X1 [K04237]
- PPP2R2C (100583131): protein phosphatase 2, regulatory subunit B, gamma isoform X5 [K04354]
- PPP2R2A (100583311): serine/threonine-protein phosphatase 2A 55 kDa regulatory subunit B alpha isoform isoform X1 [K04354]
- PPP2R2B (100584267): serine/threonine-protein phosphatase 2A 55 kDa regulatory subunit B beta isoform isoform X2 [K04354]
- PPP2R2D (100585667): serine/threonine-protein phosphatase 2A 55 kDa regulatory subunit B delta isoform isoform X1 [K04354]
- MYC (100589322): myc proto-oncogene protein [K04377]
- PPP2CB (100585393): serine/threonine-protein phosphatase 2A catalytic subunit beta isoform [K04382; EC 3.1.3.16]
- PPP2CA (100596525): serine/threonine-protein phosphatase 2A catalytic subunit alpha isoform [K04382; EC 3.1.3.16]
- STK3 (100587096): serine/threonine-protein kinase 3 [K04412]
- MAPK9 (100581677): mitogen-activated protein kinase 9 isoform X1 [K04440; EC 2.7.11.24]
- MAPK10 (100602081): mitogen-activated protein kinase 10 isoform X2 [K04440; EC 2.7.11.24]
- MAPK8 (100605285): mitogen-activated protein kinase 8 isoform X1 [K04440; EC 2.7.11.24]
- SMAD1 (100606054): mothers against decapentaplegic homolog 1 [K04676]
- RERE (100598277): arginine-glutamic acid dipeptide repeats protein [K05628]
- ACTG1 (100598167): actin, cytoplasmic 2 [K05692]
- ACTB (100598411): actin, cytoplasmic 1 [K05692]
- PRKCI (100599635): protein kinase C iota type isoform X1 [K06069; EC 2.7.11.13]
- PALS1 (100588054): MAGUK p55 subfamily member 5 isoform X1 [K06091]
- PARD6A (100586482): partitioning defective 6 homolog alpha isoform X6 [K06093]
- PARD6B (100597121): partitioning defective 6 homolog beta [K06093]
- LLGL1 (100594687): lethal(2) giant larvae protein homolog 1 isoform X1 [K06094]
- LLGL2 (101179420): lethal(2) giant larvae protein homolog 2 isoform X1 [K06094]
- MPDZ (100589141): multiple PDZ domain protein isoform X1 [K06095]
- CCNE2 (100602200): G1/S-specific cyclin-E2 [K06626]
- CCNE1 (100607751): G1/S-specific cyclin-E1 [K06626]
- 100583245: 14-3-3 protein epsilon-like [K06630]
- YWHAE (100600918): 14-3-3 protein epsilon isoform X1 [K06630]
- MOB1B (100579837): MOB kinase activator 1 [K06685]
- MOB1A (100584060): MOB kinase activator 1 [K06685]
- LATS2 (100594910): serine/threonine-protein kinase LATS2 [K08791; EC 2.7.11.1]
- LATS1 (100599863): serine/threonine-protein kinase LATS1 isoform X1 [K08791; EC 2.7.11.1]
- 100607246: casein kinase I isoform X1 [K08960; EC 2.7.11.1]
- TSHZ3 (100580660): teashirt [K09236]
- TSHZ1 (100584381): teashirt [K09236]
- TSHZ2 (100601981): teashirt [K09236]
- TEAD2 (100597345): transcriptional enhancer factor [K09448]
- TEAD3 (100598874): transcriptional enhancer factor [K09448]
- TEAD1 (100600190): transcriptional enhancer factor [K09448]
- TEAD4 (100601311): transcriptional enhancer factor [K09448]
- 115832281: transcriptional enhancer factor [K09448]
- RASSF4 (100582743): Ras association domain-containing protein 2/4 [K09851]
- RASSF2 (100589906): Ras association domain-containing protein 2/4 [K09851]
- TP63 (100606847): tumor protein 63 isoform X3 [K10149]
- DLG1 (100603856): disks large homolog 1 isoform X20 [K12076]
- SCRIB (100607109): protein scribble homolog isoform X1 [K16175]
- YWHAZ (100596460): 14-3-3 protein zeta\/delta isoform X1 [K16197]
- YWHAB (100598365): 14-3-3 protein beta\/alpha isoform X2 [K16197]
- YWHAQ (100605817): 14-3-3 protein theta [K16197]
- DCHS1 (100601098): protocadherin-16/23 [K16507]
- DCHS2 (100606055): protocadherin-16/23 [K16507]
- FAT4 (100595864): protocadherin Fat 4 [K16669]
- LIX1L (100592894): LIX1-like protein [K16673]
- FJX1 (100592692): four-jointed box protein 1 [K16674]
- ZDHHC14 (100579971): probable palmitoyltransferase ZDHHC14 isoform X2 [K16675; EC 2.3.1.225]
- ZDHHC18 (100607617): palmitoyltransferase ZDHHC18 isoform X1 [K16675; EC 2.3.1.225]
- LPP (100604267): lipoma-prefererred partner [K16676]
- CRB2 (100594358): protein crumbs [K16681]
- CRB1 (100601606): protein crumbs [K16681]
- AJUBA (100587239): LIM domain-containing protein ajuba [K16682]
- WTIP (100590380): Wilms tumor protein 1-interacting protein isoform X1 [K16682]
- LIMD1 (100605716): LIM domain-containing protein 1 [K16682]
- NF2 (100599082): merlin isoform X1 [K16684]
- WWC1 (100603663): protein KIBRA [K16685]
- SAV1 (100603888): scaffold protein salvador [K16686]
- YAP1 (100607618): transcriptional coactivator YAP1 [K16687]
- DLG5 (100582992): discs large protein 5 [K24050]
